Quorum sensing - Halioglobus maricola
KEGG pathway halc02024
Organism: Halioglobus maricola (Prokaryotes > Bacteria > other Gammaproteobacteria > Halioglobus)
Derived from the reference map by orthology, which does not show that the pathway is active here.
Class: Cellular Processes > Cellular community - prokaryotes

Quorum sensing (QS) is a regulatory system that allows bacteria to share information about cell density and adjust gene expression accordingly. All QS bacteria produce and release chemical signal molecules called autoinducers (AIs) that increase in concentration as a function of cell density. The most commonly studied AIs belong to one of the following three categories: acylated homoserine lactones, also referred to as AI-1, used by Gram-negative bacteria; peptide signals, used by Gram-positive bacteria; and AI-2, used by both Gram-negative and Gram-positive bacteria. QS can be divided into at least 4 steps: production of AIs by the bacterial cell; release of AIs, either actively or passively, into the surrounding environment; recognition of AIs by specific receptors; and leading to changes in gene regulation once they exceed a threshold concentration. The processes controlled by QS include virulence, competence, conjugation, antibiotic production, motility, sporulation, and biofilm formation.

Genes:
EY643_02305: RNA chaperone Hfq [K03666]
EY643_01790: anthranilate synthase component I [K01657; EC 4.1.3.27]
EY643_01795: aminodeoxychorismate/anthranilate synthase component II [K01658; EC 4.1.3.27]
EY643_08290: 3-deoxy-7-phosphoheptulonate synthase [K01626; EC 2.5.1.54]
EY643_10060: 3-deoxy-7-phosphoheptulonate synthase [K01626; EC 2.5.1.54]
EY643_18185: 3-deoxy-7-phosphoheptulonate synthase [K01626; EC 2.5.1.54]
EY643_01000: glutamate decarboxylase [K01580; EC 4.1.1.15]
EY643_17605: APC family permease [K20265]
EY643_02350: VWA domain-containing protein [K20276]
EY643_14520: hypothetical protein [K20276]
EY643_00590: AMP-binding protein [K01897; EC 6.2.1.3]
EY643_09000: AMP-dependent synthetase [K01897; EC 6.2.1.3]
EY643_12340: AMP-binding acetyl-CoA synthetase [K01897; EC 6.2.1.3]
crp (EY643_01810): cAMP-activated global transcriptional regulator CRP [K10914]
EY643_05050: Crp/Fnr family transcriptional regulator [K10914]
EY643_12675: Crp/Fnr family transcriptional regulator [K10914]
EY643_17610: glycosyl hydrolase family 26 [K01218; EC 3.2.1.78]
ribA (EY643_02855): GTP cyclohydrolase II [K01497; EC 3.5.4.25]
ribD (EY643_02815): bifunctional diaminohydroxyphosphoribosylaminopyrimidine deaminase/5-amino-6-(5-phosphoribosylamino)uracil reductase RibD [K11752; EC 3.5.4.26, 1.1.1.193]
EY643_17865: efflux transporter outer membrane subunit [K18139]
EY643_17905: peptide ABC transporter substrate-binding protein [K15580]
EY643_17910: peptide ABC transporter substrate-binding protein [K15580]
EY643_17915: peptide ABC transporter substrate-binding protein [K15580]
EY643_17920: ABC transporter permease subunit [K15581]
EY643_17925: ABC transporter permease [K15582]
EY643_17930: ABC transporter ATP-binding protein [K10823]
yidC (EY643_19510): membrane protein insertase YidC [K03217]
secE (EY643_03100): preprotein translocase subunit SecE [K03073]
secG (EY643_03535): preprotein translocase subunit SecG [K03075]
secY (EY643_15875): preprotein translocase subunit SecY [K03076]
yajC (EY643_10285): preprotein translocase subunit YajC [K03210]
secA (EY643_04650): preprotein translocase subunit SecA [K03070; EC 7.4.2.8]
ftsY (EY643_19145): signal recognition particle-docking protein FtsY [K03110]
secB (EY643_18820): protein-export chaperone SecB [K03071]
EY643_07485: signal recognition particle protein [K03106; EC 3.6.5.4]
